One subsystem of Gut microbiome atlas model msp_1253, a genome-scale metabolic model of unclassified Clostridiales 2 (metagenomic species pangenome msp_1253): 3 reactions.
The model file names no subsystems; reactions are grouped by the subsystem or pathway that their identifiers have in BiGG, VMH, KEGG or MetaCyc, so a group may be only a fragment of its pathway.

- ATP + Pyruvate + H2CO3 <-> ADP + Phosphate + Oxaloacetate + H+ in the cytosol. Pyruvate:carbon-dioxide ligase (ADP-forming) (EC 6.4.1.1), no gene assigned.
- Succinate + Q <-> Fumarate + QH2 in the cytosol. Succinate:ubiquinone oxidoreductase (EC 1.3.5.1), no gene assigned.
- CoA + 2-Oxoglutarate + 2 Oxidizedferredoxin -> CO2 + 2 H+ + Succinyl-CoA + 2 Reducedferredoxin in the cytosol. 2-oxoglutarate:ferredoxin oxidoreductase (decarboxylating) (EC 1.2.7.3), no gene assigned.

Subsystem: Citrate cycle (TCA cycle)